Organism: Homo sapiens

Components:
- PNMA6A (Paraneoplastic antigen-like protein 6A, UniProt P0CW24)
- WHR1 (Winged helix repair factor 1, UniProt P49842)
- ANTXR2 (Anthrax toxin receptor 2, UniProt P58335)
- ZCCHC12 (Zinc finger CCHC domain-containing protein 12, UniProt Q6PEW1)
- ZSCAN2 (Zinc finger and SCAN domain-containing protein 2, UniProt Q7Z7L9)
- PNMA8A (Paraneoplastic antigen-like protein 8A, UniProt Q86V59)
- PNMA1 (Paraneoplastic antigen Ma1, UniProt Q8ND90)
- MOAP1 (Modulator of apoptosis 1, UniProt Q96BY2)

hu.MAP: huMAP3_14239.1
Evidence: machine learning method evidence used in automatic assertion (ECO:0008004)

Complex: Predicted complex ANTXR2-MOAP1-PNMA1-PNMA6A and others
Complex Portal accession: CPX-11415